Organism: Polarella glacialis. Proteins placed by automatic annotation (unreviewed entries).

Other members. Genes: PGLA1383_LOCUS172 (A0A813D6E0), PGLA1383_LOCUS4886 (A0A813DBF7), PGLA1383_LOCUS15110 (A0A813EF01), PGLA1383_LOCUS28926 (A0A813FGU4), PGLA1383_LOCUS33155 (A0A813FPU5), PGLA1383_LOCUS36076 (A0A813G1F9), PGLA1383_LOCUS49492 (A0A813H7K2), PGLA1383_LOCUS36669 (A0A813KMV1)

Pathway: IMP biosynthesis via de novo pathway (purine metabolism) in Polarella glacialis.
